Organism: Bacteroides acidifaciens. Proteins placed by automatic annotation (unreviewed entries).

Sub-pathway: glycerone phosphate from L-rhamnose
Step 1 of 3: L-rhamnose isomerase (EC 5.3.1.14). Genes: rhaA (E5356_09320, A0A3L8AD98)
  L-rhamnopyranose = L-rhamnulose [RHEA:23160]
Step 2 of 3: rhamnulokinase (EC 2.7.1.5). Genes: rhaB (E5356_09325, A0A4S2APT0)
  L-rhamnulose + ATP = L-rhamnulose 1-phosphate + ADP + H(+) [RHEA:20117]

Pathway: L-rhamnose degradation (carbohydrate degradation) in Bacteroides acidifaciens.
